Pyrimidine metabolism - Pectobacterium sinaloense
KEGG pathway psia00240
Organism: Pectobacterium sinaloense (Prokaryotes > Bacteria > Enterobacteria > Pectobacterium)
The steps and any description are KEGG's general ones. This genome's genes are matched to them by orthology.
Only part of this genome's gene assignments is listed here.
Class: Metabolism > Nucleotide metabolism

Pyrimidine ribonucleotide biosynthesis, UMP => UDP/UTP,CDP/CTP (module M00052, complete in this genome)
1) UMP <=> UDP. ATP + UMP <=> ADP + UDP (R00158, EC 2.7.4.22). Catalysed by uridylate kinase: pyrH (ACSJGL_13500).
2) UDP <=> UTP. ATP + UDP <=> ADP + UTP (R00156, EC 2.7.4.6). Catalysed by nucleoside-diphosphate kinase: ndk (ACSJGL_03535).
3) UTP => CTP. ATP + UTP + Ammonia <=> ADP + Orthophosphate + CTP (R00571, EC 6.3.4.2). Catalysed by CTP synthase: pyrG (ACSJGL_01790). Alternatively: ATP + UTP + L-Glutamine + H2O <=> ADP + Orthophosphate + CTP + L-Glutamate (R00573, EC 6.3.4.2). Catalysed by CTP synthase: pyrG.
4) CTP <=> CDP. ATP + CDP <=> ADP + CTP (R00570, EC 2.7.4.6). Catalysed by nucleoside-diphosphate kinase: ndk.

Pyrimidine deoxyribonucleotide biosynthesis, UDP => dTTP (module M00938, partly present)
1) UDP => dUDP. Reaction R02018.
2) dUDP <=> dUTP. ATP + dUDP <=> ADP + dUTP (R02331, EC 2.7.4.6). Catalysed by nucleoside-diphosphate kinase: ndk.
3) dUTP => dUMP. dUTP + H2O <=> dUMP + Diphosphate (R02100, EC 3.6.1.23). Catalysed by dUTP diphosphatase: dut (ACSJGL_17305).
4) dUMP => dTMP. Reaction R02101 or R06613.
5) dTMP => dTDP. ATP + dTMP <=> ADP + dTDP (R02094, EC 2.7.4.9). Catalysed by dTMP kinase: tmk (ACSJGL_05930).
6) dTDP <=> dTTP. ATP + dTDP <=> ADP + dTTP (R02093, EC 2.7.4.6). Catalysed by nucleoside-diphosphate kinase: ndk.

Further reactions
* L-Glutamine => Carbamoyl phosphate. 2 ATP + L-Glutamine + HCO3- + H2O <=> 2 ADP + Orthophosphate + L-Glutamate + Carbamoyl phosphate (R00575, EC 6.3.5.5). Catalysed by carbamoyl-phosphate synthase large subunit: carB (ACSJGL_00665); carbamoyl-phosphate synthase small subunit: carA (ACSJGL_00660).
* Carbamoyl phosphate => N-Carbamoyl-L-aspartate. Carbamoyl phosphate + L-Aspartate <=> Orthophosphate + N-Carbamoyl-L-aspartate (R01397, EC 2.1.3.2). Catalysed by aspartate carbamoyltransferase regulatory subunit: pyrI (ACSJGL_15985).
* N-Carbamoyl-L-aspartate <=> (S)-Dihydroorotate. (S)-Dihydroorotate + H2O <=> N-Carbamoyl-L-aspartate (R01993, EC 3.5.2.3). Catalysed by dihydroorotase: pyrC (ACSJGL_05855).
* Orotate + 5-Phospho-alpha-D-ribose 1-diphosphate <=> Orotidine 5'-phosphate. Orotidine 5'-phosphate + Diphosphate <=> Orotate + 5-Phospho-alpha-D-ribose 1-diphosphate (R01870, EC 2.4.2.10). Catalysed by orotate phosphoribosyltransferase: pyrE (ACSJGL_17315).
* Orotidine 5'-phosphate => UMP. Orotidine 5'-phosphate <=> UMP + CO2 (R00965, EC 4.1.1.23). Catalysed by orotidine-5'-phosphate decarboxylase: pyrF (ACSJGL_06605).
* 3-Oxopropanoate => 3-Hydroxypropanoate. 3-Hydroxypropanoate + NADP+ <=> 3-Oxopropanoate + NADPH + H+ (R09289, EC 1.1.1.-). Catalysed by 3-hydroxy acid dehydrogenase / malonic semialdehyde reductase: ydfG (ACSJGL_08510).
* Uracil => UMP. UMP + Diphosphate <=> Uracil + 5-Phospho-alpha-D-ribose 1-diphosphate (R00966, EC 2.4.2.9). Catalysed by uracil phosphoribosyltransferase: upp (ACSJGL_12670).
* Uridine => UMP. ATP + Uridine <=> ADP + UMP (R00964, EC 2.7.1.48). Catalysed by uridine kinase: udk (ACSJGL_11875).
* Uridine => UMP. UTP + Uridine <=> UDP + UMP (R00967). Catalysed by uridine kinase: udk.
* Uridine => UMP. GTP + Uridine <=> GDP + UMP (R00968, EC 2.7.1.48). Catalysed by uridine kinase: udk.
* Uridine => UMP. ITP + Uridine <=> IDP + UMP (R00970). Catalysed by uridine kinase: udk.
* Uridine <=> Uracil. Uridine + Orthophosphate <=> Uracil + alpha-D-Ribose 1-phosphate (R01876, EC 2.4.2.3). Catalysed by uridine phosphorylase: udp (ACSJGL_17080).
* Uridine => UMP. dGTP + Uridine <=> dGDP + UMP (R01880). Catalysed by uridine kinase: udk.
* Uridine => UMP. dTTP + Uridine <=> dTDP + UMP (R02097). Catalysed by uridine kinase: udk.
* Uridine => UMP. dCTP + Uridine <=> dCDP + UMP (R02327). Catalysed by uridine kinase: udk.
* Uridine => UMP. dUTP + Uridine <=> dUDP + UMP (R02332). Catalysed by uridine kinase: udk.
* dUMP => dUDP. ATP + dUMP <=> ADP + dUDP (R02098, EC 2.7.4.9). Catalysed by dTMP kinase: tmk.
* dUMP => Deoxyuridine. dUMP + H2O <=> Deoxyuridine + Orthophosphate (R02102, EC 3.1.3.89). Catalysed by 5'-deoxynucleotidase: yfbR (ACSJGL_04515).
* Deoxyuridine <=> Uracil. Deoxyuridine + Orthophosphate <=> Uracil + 2-Deoxy-D-ribose 1-phosphate (R02484, EC 2.4.2.3, 2.4.2.4). Catalysed by uridine phosphorylase: udp; thymidine phosphorylase: deoA (ACSJGL_15035).
* dTMP => Thymidine. dTMP + H2O <=> Thymidine + Orthophosphate (R01569, EC 3.1.3.89). Catalysed by 5'-deoxynucleotidase: yfbR.
* Thymidine <=> Thymine + 2-Deoxy-D-ribose 1-phosphate. Thymidine + Orthophosphate <=> Thymine + 2-Deoxy-D-ribose 1-phosphate (R01570, EC 2.4.2.4). Catalysed by thymidine phosphorylase: deoA.
* dTTP => dTMP. dTTP + H2O <=> dTMP + Diphosphate (R11323, EC 3.6.1.9). Catalysed by nucleoside triphosphate diphosphatase: mazG (ACSJGL_01785).
* UTP => UMP. UTP + H2O <=> UMP + Diphosphate (R00662, EC 3.6.1.9). Catalysed by nucleoside triphosphate diphosphatase: mazG.
* UTP => dUTP. UTP + Formate <=> dUTP + CO2 + H2O (R11635, EC 1.1.98.6). Catalysed by ribonucleoside-triphosphate reductase (formate): nrdD (ACSJGL_15995).
* CTP => CMP. CTP + H2O <=> CMP + Diphosphate (R00515, EC 3.6.1.9). Catalysed by nucleoside triphosphate diphosphatase: mazG.
* Cytidine => CMP. ATP + Cytidine <=> ADP + CMP (R00513, EC 2.7.1.48). Catalysed by uridine kinase: udk.
* Cytidine => CMP. UTP + Cytidine <=> UDP + CMP (R00516). Catalysed by uridine kinase: udk.
* CMP <=> CDP. ATP + CMP <=> ADP + CDP (R00512, EC 2.7.4.25). Catalysed by CMP/dCMP kinase: cmk (ACSJGL_10005).
* dCDP <=> dCTP. ATP + dCDP <=> ADP + dCTP (R02326, EC 2.7.4.6). Catalysed by nucleoside-diphosphate kinase: ndk.
* dCMP => Deoxycytidine. dCMP + H2O <=> Deoxycytidine + Orthophosphate (R01664, EC 3.1.3.89). Catalysed by 5'-deoxynucleotidase: yfbR.
* dCMP <=> dCDP. ATP + dCMP <=> ADP + dCDP (R01665, EC 2.7.4.25). Catalysed by CMP/dCMP kinase: cmk.
* 2'-Deoxy-5-hydroxymethylcytidine-5'-diphosphate => 2'-Deoxy-5-hydroxymethylcytidine-5'-triphosphate. 2'-Deoxy-5-hydroxymethylcytidine-5'-diphosphate + ATP <=> 2'-Deoxy-5-hydroxymethylcytidine-5'-triphosphate + ADP (R00139, EC 2.7.4.6). Catalysed by nucleoside-diphosphate kinase: ndk.
* Deoxycytidine => Deoxyuridine. Deoxycytidine + H2O <=> Deoxyuridine + Ammonia (R02485, EC 3.5.4.5). Catalysed by cytidine deaminase: cdd (ACSJGL_11000).
* dCTP => dUTP. dCTP + H2O <=> dUTP + Ammonia (R02325, EC 3.5.4.13). Catalysed by dCTP deaminase: dcd (ACSJGL_11870).
* Cytidine => CMP. GTP + Cytidine <=> GDP + CMP (R00517, EC 2.7.1.48). Catalysed by uridine kinase: udk.
* Cytidine => CMP. dATP + Cytidine <=> dADP + CMP (R01548). Catalysed by uridine kinase: udk.
* Cytidine => Uridine. Cytidine + H2O <=> Uridine + Ammonia (R01878, EC 3.5.4.5). Catalysed by cytidine deaminase: cdd.
* Cytidine => CMP. dGTP + Cytidine <=> dGDP + CMP (R02091). Catalysed by uridine kinase: udk.
* Cytidine => CMP. dCTP + Cytidine <=> dCDP + CMP (R02371). Catalysed by uridine kinase: udk.
* Cytidine => CMP. dUTP + Cytidine <=> dUDP + CMP (R02372). Catalysed by uridine kinase: udk.
* CTP => dCTP. CTP + Formate <=> dCTP + CO2 + H2O (R11636, EC 1.1.98.6). Catalysed by ribonucleoside-triphosphate reductase (formate): nrdD.

Modules complete in this genome
* Pyrimidine ribonucleotide biosynthesis, UMP => UDP/UTP,CDP/CTP (M00052)
